DTTP biosynthesis in Bradyrhizobium cajani

Class: Pyrimidine metabolism. Proteins placed by automatic annotation (unreviewed entries).

Member: thymidylate synthase (EC 2.1.1.45). Genes: thyA (GPL20_19895, A0A844TJV8)
  dUMP + (6R)-5,10-methylene-5,6,7,8-tetrahydrofolate = 7,8-dihydrofolate + dTMP [RHEA:12104]
Member: thymidylate synthase (FAD) (EC 2.1.1.148). Genes: thyX (GPL20_04330, A0A844SZM2)
  dUMP + (6R)-5,10-methylene-5,6,7,8-tetrahydrofolate + NADPH + H(+) = dTMP + (6S)-5,6,7,8-tetrahydrofolate + NADP(+) [RHEA:29043]
